Organism: Flavobacterium psychrolimnae. Proteins placed by automatic annotation (unreviewed entries).

Sub-pathway: thiamine diphosphate from thiamine phosphate
Step 1 of 1: thiamine-phosphate kinase (EC 2.7.4.16). Genes: thiL (DR980_05145, A0A366B2G8)
  thiamine phosphate + ATP = thiamine diphosphate + ADP [RHEA:15913]

Pathway: thiamine diphosphate biosynthesis (cofactor biosynthesis) in Flavobacterium psychrolimnae.
